# RNA degradation - Amylolactobacillus amylophilus
KEGG pathway lah03018
Organism: Amylolactobacillus amylophilus (Prokaryotes > Bacteria > Bacilli > Amylolactobacillus)
Genes are placed on KEGG's reference pathway by orthology. The organism may not use every step.
Class: Genetic Information Processing > Folding, sorting and degradation

The correct processing, quality control and turnover of cellular RNA molecules are critical to many aspects in the expression of genetic information. In eukaryotes, two major pathways of mRNA decay exist and both pathways are initiated by poly(A) shortening of the mRNA. In the 5' to 3' pathway, this is followed by decapping which then permits the 5' to 3' exonucleolytic degradation of transcripts. In the 3' to 5' pathway, the exosome, a large multisubunit complex, plays a key role. The exosome exists in archaeal cells, too. In bacteria, endoribonuclease E, a key enzyme involved in RNA decay and processing, organizes a protein complex called degradosome. RNase E or R interacts with the phosphate-dependent exoribonuclease polynucleotide phosphorylase, DEAD-box helicases, and additional factors in the RNA-degrading complex.

## Genes
- LA20533_06805: phosphopyruvate hydratase [K01689; EC 4.2.1.11]
- LA20533_06820: ribonuclease R [K12573; EC 3.1.13.1]
- LA20533_02605: ATP-dependent RNA helicase [K05592; EC 5.6.2.7]
- LA20533_06595: ribonuclease Y [K18682; EC 3.1.-.-]
- LA20533_07620: ribonuclease J [K12574; EC 3.1.-.-]
- LA20533_07715: RNase J family beta-CASP ribonuclease [K12574; EC 3.1.-.-]
- LA20533_04590: MBL fold metallo-hydrolase [K12574; EC 3.1.-.-]
- LA20533_07815: 6-phosphofructokinase [K00850; EC 2.7.1.11]
- LA20533_00325: molecular chaperone DnaK [K04043]
- LA20533_01725: chaperonin GroL [K04077; EC 5.6.1.7]
